EMBL GEMs Roseisalinus antarcticus CECT 7023, a genome-scale metabolic model of Roseisalinus antarcticus CECT 7023: subsystems with one or two reactions
The model file names no subsystems; reactions are grouped by the subsystem or pathway that their identifiers have in BiGG, VMH, KEGG or MetaCyc, so a group may be only a fragment of its pathway.

Benzoate degradation
- Coenzyme A + 3-Oxoadipyl-CoA => Acetyl-CoA + Succinyl-CoA in the cytosol. 3-oxoadipyl-CoA thiolase (EC 2.3.1.174), encoded by WP_085877471.1.

Aminosugars metabolism
- N-Acetyl-D-glucosamine 6-phosphate <=> N-Acetyl-D-glucosamine 1-phosphate in the cytosol. Phosphoacetylglucosamine mutase (EC 5.4.2.3), encoded by WP_085879403.1.

Vitamins & Cofactor Biosynthesis
- Acyl carrier protein + H2O => Apoprotein + H+ + Pantetheine 4'-phosphate in the cytosol. [acyl-carrier-protein] phosphodiesterase (EC 3.1.4.14), encoded by WP_085880105.1.

Pyruvate Met
- Acetyl phosphate + H2O => Acetate + H+ + Phosphate in the cytosol. Acylphosphatase (2) (EC 3.6.1.7), encoded by WP_085881076.1.

Nucleotides
- DAMP + DATP <=> 2 DADP in the cytosol. Adenylate kinase (d form), encoded by WP_085880056.1.
- ATP + H+ + Sulfate => Adenosine 5'-phosphosulfate + Diphosphate in the cytosol. Sulfate adenylyltransferase (EC 2.7.7.4), encoded by WP_085877764.1.

Purine metabolism (De novo)
- 5-amino-1-(5-phospho-D-ribosyl)imidazole + ATP + CO2 + H2O => 5-amino-1-(5-phospho-D-ribosyl)imidazole-4-carboxylate + ADP + 2 H+ + Phosphate in the cytosol. Phosphoribosylaminoimidazole carboxylase  ATP dependent, encoded by WP_085880360.1 and WP_085880361.1.

IMP Biosynthesis
- 5-amino-1-(5-phospho-D-ribosyl)imidazole + CO2 <=> 5-amino-1-(5-phospho-D-ribosyl)imidazole-4-carboxylate + H+ in the cytosol. Phosphoribosylaminoimidazole carboxylase (EC 4.1.1.21), encoded by WP_085880360.1 and WP_085880361.1.

Stickland Reaction
- 2-Oxoglutarate + D-Alanine <=> D-Glutamate + Pyruvate in the cytosol. D-alanine transaminase (EC 2.6.1.21), encoded by WP_085877527.1.

Redox Metabolism
- Hydrogen peroxide + Methanol => Formaldehyde + 2 H2O in the cytosol. Peroxidase (multiple substrates) (EC 1.11.1.7), encoded by WP_085880097.1.
- Formaldehyde + H2O + Nicotinamide adenine dinucleotide => Formate + 2 H+ + Nicotinamide adenine dinucleotide - reduced in the cytosol. Aldehyde dehydrogenase  formaldehyde  NAD (EC 1.2.1.46), encoded by WP_085878202.1 or WP_085879011.1.

beta-Alanine metabolism
- Beta-Alanine + Pyruvate <=> L-Alanine + Malonate semialdehyde in the cytosol. B alanine pyruvate aminotransferase (EC 2.6.1.18), no gene assigned.

Glycine, serine and threonine metabolism
- Betaine aldehyde + H2O + Nicotinamide adenine dinucleotide => Glycine betaine + 2 H+ + Nicotinamide adenine dinucleotide - reduced in the cytosol. Betaine-aldehyde dehydrogenase (EC 1.2.1.8), encoded by WP_085878192.1.

Alternate Carbon and Nitrogen source, Amines and Polyamines Metabolism
- Betaine aldehyde + H2O + Nicotinamide adenine dinucleotide phosphate => Glycine betaine + 2 H+ + Nicotinamide adenine dinucleotide phosphate - reduced in the cytosol. Betaine-aldehyde dehydrogenase (EC 1.2.1.8), encoded by WP_085878192.1.
- H2O + Choline sulfate => Choline + H+ + Sulfate in the cytosol. CHOLINE-SULFATASE-RXN (EC 3.1.6.6), encoded by WP_085878190.1.

Glycerolipid Synthesis
- H2O + CDP-Diacylglycerol Hp specific => CMP + 2 H+ + Phosphatidic acid Hp specific in the cytosol. CDAPPA HP (EC 3.6.1.26), no gene assigned.
- CTP + H+ + Phosphatidic acid Hp specific <=> Diphosphate + CDP-Diacylglycerol Hp specific in the cytosol. DASYN HP (EC 2.7.7.41), encoded by WP_085877131.1.

Cellulose Metabolism
- Phosphate + Cellobiose <=> D-Glucose 1-phosphate + D-Glucose in the cytosol. Cellobiose phosphorylase (EC 2.4.1.20), encoded by WP_085881018.1.

Pyrimidine metabolism
- CTP + H+ + H2O => Ammonium + UTP in the cytosol. DCTP deaminase (EC 3.5.4.13), encoded by WP_085877327.1.
- DUMP + H+ + 5,10-Methylenetetrahydrofolate + Nicotinamide adenine dinucleotide phosphate - reduced => DTMP + Nicotinamide adenine dinucleotide phosphate + 5,6,7,8-Tetrahydrofolate in the cytosol. Thymidylate synthase (FAD dependent) (EC 2.1.1.148), encoded by WP_085878910.1.

UTP/CTP de novo Synthesis
- (S)-Dihydroorotate + Menaquinone 6 <=> Orotate + Menaquinol 6 in the cytosol. DHORD3 (EC 1.3.3.1), encoded by WP_085878309.1.

Riboflavin metabolism
- GTP + 3 H2O => Formate + 2 H+ + Diphosphate + 2 5 Diamino 6 hydroxy 4 5 phosphoribosylamino pyrimidine in the cytosol. GTP cyclohydrolase II, encoded by WP_085878603.1 or WP_085878947.1.
- H+ + H2O + 2 5 Diamino 6 hydroxy 4 5 phosphoribosylamino pyrimidine => 5-Amino-6-(5'-phosphoribosylamino)uracil + Ammonium in the cytosol. Diaminohydroxyphosphoribosylaminopyrimidine deaminase, encoded by WP_085878955.1.

Fatty Acid Metabolism
- ATP + 9 Coenzyme A + 7 Flavin adenine dinucleotide oxidized + 8 H2O + 8 Nicotinamide adenine dinucleotide + Octadecenoate (n-C18:1) => 9 Acetyl-CoA + AMP + 7 Flavin adenine dinucleotide reduced + 8 H+ + 8 Nicotinamide adenine dinucleotide - reduced + Diphosphate in the cytosol. FAO10, no gene assigned.
- ATP + 9 Coenzyme A + 8 Flavin adenine dinucleotide oxidized + 8 H2O + 8 Nicotinamide adenine dinucleotide + Octadecanoate (n-C18:0) => 9 Acetyl-CoA + AMP + 8 Flavin adenine dinucleotide reduced + 8 H+ + 8 Nicotinamide adenine dinucleotide - reduced + Diphosphate in the cytosol. Fatty acid oxidation (octadecanoate), no gene assigned.

Methane metabolism
- Formate + Nicotinamide adenine dinucleotide => CO2 + Nicotinamide adenine dinucleotide - reduced in the cytosol. Formate dehydrogenase (EC 1.2.1.2), encoded by WP_085878133.1 and WP_085878135.1 and WP_085878136.1 and WP_085878137.1.

Membrane bioenergetics
- FMN + H+ + Nicotinamide adenine dinucleotide phosphate - reduced => Nicotinamide adenine dinucleotide phosphate + Flavin mononucleotide reduced in the cytosol. FMN reductase  NADPH dependent, no gene assigned.

Glycolysis
- Flavin adenine dinucleotide oxidized [cytosol] + D-Gluconate [periplasm] <=> Flavin adenine dinucleotide reduced [cytosol] + 2-Dehydro-D-gluconate [periplasm]. GADktpp (EC 1.1.99.3), encoded by WP_085879159.1 and WP_085879564.1.

Putative Transporters
- D-Galactarate [extracellular space] + H+ [extracellular space] <=> D-Galactarate [cytosol] + H+ [cytosol]. D-galactarte transport via proton symport, reversible, no gene assigned.

Membrane Metabolism
- 5 L Glutamyl L alanine => L-Alanine + 5-Oxoproline in the cytosol. GGLUCT2, no gene assigned.

Glyoxylate Metabolism
- Glyoxylate + H+ + Nicotinamide adenine dinucleotide - reduced => Glycolate + Nicotinamide adenine dinucleotide in the cytosol. Glycolate dehydrogenase (NAD) (EC 1.1.1.79), encoded by WP_085877816.1 or WP_085880742.1.
- Glyoxylate + H+ + Nicotinamide adenine dinucleotide phosphate - reduced => Glycolate + Nicotinamide adenine dinucleotide phosphate in the cytosol. Glycolate dehydrogenase (NADP) (EC 1.1.1.79), encoded by WP_085880742.1.

Calvin cycle/Pentose phosphate pathway
- (R)-S-Lactoylglutathione <=> Reduced glutathione + Methylglyoxal in the cytosol. Glyoxalase I; Ni-dependent (EC 4.4.1.5), encoded by WP_085878904.1.

Purine metabolism
- Guanosine + H2O => Guanine + D-Ribose in the cytosol. Gnnuc (EC 3.2.2.8), encoded by WP_085877347.1.

Glutathione metabolism
- 2 Reduced glutathione + Hydrogen peroxide => Oxidized glutathione + 2 H2O in the cytosol. Glutathione peridoxase (EC 1.11.1.9), encoded by WP_085878791.1.
- ATP + 2 H2O + 5-Oxoproline => ADP + L-Glutamate + H+ + Phosphate in the cytosol. 5-Oxoproline amidohydrolase (ATP-hydrolysing) (ir) (EC 3.5.2.9), encoded by WP_085877706.1 or WP_085880391.1.

Tyrosine metabolism
- 2-Hydroxyhepta-2-4-dienedioate <=> 2-Oxohept-3-ene-1,7-dioate in the cytosol. 2-hydroxyhepta-2,4-diene-1,7-dioate isomerase, encoded by WP_085879728.1.
- H2O + 2-Oxohept-3-ene-1,7-dioate => 2,4-Dihydroxyhept-2-enedioate in the cytosol. 2-oxo-hept-3-ene-1,7-dioate hydratase (EC 4.2.1.-), no gene assigned.

Terpenoid backbone biosynthesis
- Hydroxymethylglutaryl CoA => Acetoacetate + Acetyl-CoA in the cytosol. Hydroxymethylglutaryl-CoA lyase (EC 4.1.3.4), encoded by WP_085880001.1.

Fatty acid elongation
- Acetyl-CoA + 20 H+ + 7 Malonyl-CoA + 14 Nicotinamide adenine dinucleotide phosphate - reduced => 7 CO2 + 8 Coenzyme A + 6 H2O + Hexadecanoate (n-C16:0) + 14 Nicotinamide adenine dinucleotide phosphate in the cytosol. B-ketoacyl synthetase (palmitate, n-C16:0) (EC 2.3.1.85), encoded by WP_085877429.1 and WP_085879434.1.

Channel-type facilitator
- Potassium [cytosol] + H+ [extracellular space] => H+ [cytosol] + Potassium [extracellular space]. Potassium transport out via proton antiport, encoded by WP_085877108.1 or WP_085877109.1 or WP_085877110.1 or WP_085877112.1 or WP_085877113.1.

Respiratory chain
- D-Lactate + Menaquinone 6 => Pyruvate + Menaquinol 6 in the cytosol. LDH D1, no gene assigned.

Starch and sucrose metabolism
- H2O + Maltose => 2 D-Glucose in the cytosol. Alpha glucosidase (EC 3.2.1.20), encoded by WP_085876997.1 or WP_085879648.1 or WP_085879649.1.

Photosynthesis
- H+ + Nicotinamide adenine dinucleotide phosphate - reduced + 0.5 O2 => H2O + Nicotinamide adenine dinucleotide phosphate in the cytosol. Mehler reaction (EC 1.6.3.2), encoded by WP_085879165.1.

Inositol phosphate metabolism
- D-Glucose 6-phosphate => 1D-myo-Inositol 1-phosphate in the cytosol. Myo Inositol 1 phosphate synthase (EC 5.5.1.4), no gene assigned.

1 2 Propanediol Catabolism
- Coenzyme A + Nicotinamide adenine dinucleotide + Propanal <=> H+ + Nicotinamide adenine dinucleotide - reduced + Propanoyl-CoA in the cytosol. Methylmalonate-semialdehyde dehydrogenase (propanol) (EC 1.2.1.87), encoded by WP_085877226.1.

Inositol Metabolism
- Coenzyme A + Malonate semialdehyde + Nicotinamide adenine dinucleotide => Acetyl-CoA + CO2 + Nicotinamide adenine dinucleotide - reduced in the cytosol. Methylmalonate-semialdehyde dehydrogenase (malonic semialdehyde) (EC 1.2.1.27), encoded by WP_085877226.1 or WP_085879183.1.

Mannitol Metabolism
- Nicotinamide adenine dinucleotide + D-Mannitol => D-Fructose + H+ + Nicotinamide adenine dinucleotide - reduced in the cytosol. Mannitol dehydrogenase (fructose) (EC 1.1.1.67), no gene assigned.
- Nicotinamide adenine dinucleotide + D-Mannitol <=> H+ + D-Mannose + Nicotinamide adenine dinucleotide - reduced in the cytosol. Mannitol dehydrogenase (EC 1.1.1.255), no gene assigned.

Nicotinate and nicotinamide metabolism
- H+ + Nicotinate + 5-Phospho-alpha-D-ribose 1-diphosphate => Nicotinate D-ribonucleotide + Diphosphate in the cytosol. NAPRTase (EC 2.4.2.11), encoded by WP_085880282.1.

Other
- H+ + Ammonia <=> Ammonium in the cytosol. Ammomnium proton dissociation, spontaneous (no gene).

Biomass and maintenance functions
- ATP + H2O => ADP + H+ + Phosphate in the cytosol. Nucleoside-triphosphatase (ATP) (EC 3.6.4.9), encoded by WP_085877552.1 or WP_085878060.1 or WP_085879074.1.
- ATP + H2O => ADP + H+ + Phosphate in the cytosol. ATP maintenance requirement (EC 3.6.1.15, 3.6.1.3, 3.6.1.5), spontaneous (no gene).

Aromatic Acid Breakdown
- Phenylacetic acid [extracellular space] <=> Phenylacetic acid [periplasm]. Phenylacetic acid transport via outer membrane porin, encoded by WP_085880953.1.

Gluconeogenesis
- H+ + Pyruvate + Lipoamide => CO2 + S-Acetyldihydrolipoamide in the cytosol. Pyruvate dehydrogenase (lipoamide) (EC 1.2.4.1), encoded by WP_085877236.1.
- Coenzyme A + S-Acetyldihydrolipoamide <=> Acetyl-CoA + Dihydrolipoamide in the cytosol. Pyruvate dehydrogenase (dihydrolipoamide) reversible (EC 2.3.1.12), encoded by WP_085881221.1.

Respiration
- ATP + Diphosphate => ADP + Inorganic triphosphate in the cytosol. Polyphosphate kinase, encoded by WP_085878841.1 or WP_085881219.1.
- ATP + Phosphate => ADP + Diphosphate in the cytosol. Polyphosphate kinase, encoded by WP_085881219.1.

Vitamin B6 metabolism
- O2 + Pyridoxine => Hydrogen peroxide + Pyridoxal in the cytosol. Pyridoxine oxidase (EC 1.4.3.5), encoded by WP_085879576.1.

Pyridoxine Metabolism
- 2 Hydrogen peroxide + Pyridoxamine => 2 H2O + Ammonium + 0.5 O2 + Pyridoxal in the cytosol. Pyridoxal oxidase (EC 1.4.3.5), encoded by WP_085879576.1.

Raffinose Metabolism
- H2O + Raffinose => D-Fructose + Melibiose in the cytosol. Raffinose hydrolyzing enzyme (EC 3.2.1.26), encoded by WP_085877887.1 or WP_085878348.1.

Alternate Carbon source
- H2O + Raffinose => D-Fructose + Melibiose in the periplasm. Raffinose hydrolase (EC 3.2.1.26), encoded by WP_085878348.1.

Secondary transporters
- H+ [extracellular space] + D-Sorbitol [extracellular space] => H+ [cytosol] + D-Sorbitol [cytosol]. D sorbitol transport in via proton symport, encoded by WP_085878924.1.

Glycogen and sucrose metabolism
- D-Fructose 6-phosphate + UDPglucose => H+ + Sucrose 6-phosphate + UDP in the cytosol. Sucrose phosphate synthase (EC 2.4.1.14), encoded by WP_085879195.1.
- H2O + Sucrose 6-phosphate => Phosphate + Sucrose in the cytosol. Sucrose-phosphate phosphatase (EC 3.1.3.24), encoded by WP_085879195.1.

Alanine, aspartate and glutamate metabolism
- Pyruvate + L-Serine <=> L-Alanine + Hydroxypyruvate in the cytosol. Serine-pyruvate aminotransferase (EC 2.6.1.51), encoded by WP_085878804.1.

Oxidoreduction of electron transfer metabolites
- H+ + Nicotinamide adenine dinucleotide phosphate - reduced + Succinyl-CoA <=> Coenzyme A + Nicotinamide adenine dinucleotide phosphate + Succinic semialdehyde in the cytosol. Succinyl-coA reductase (NADPH) (EC 1.2.1.76), encoded by WP_085878214.1.

SUCC transport
- ATP [cytosol] + H2O [cytosol] + Succinate [extracellular space] => ADP [cytosol] + H+ [cytosol] + Phosphate [cytosol] + Succinate [cytosol]. Succinate transport via ABC system, encoded by WP_085877403.1.

FUM transport
- Succinate [cytosol] + Fumarate [extracellular space] <=> Fumarate [cytosol] + Succinate [extracellular space]. Succinate:fumarate antiporter, no gene assigned.

Lipopolysaccharide biosynthesis
- DTDP-L-rhamnose + Nicotinamide adenine dinucleotide phosphate <=> DTDP-4-dehydro-6-deoxy-L-mannose + H+ + Nicotinamide adenine dinucleotide phosphate - reduced in the cytosol. DTDP-4-dehydrorhamnose reductase (EC 1.1.1.133), no gene assigned.

Cofactor and Prosthetic Group Metabolism
- Hydrogen peroxide + Reduced thioredoxin => 2 H2O + Oxidized thioredoxin in the cytosol. Hydrogen peroxide reductase (thioredoxin) (EC 1.11.1.16), encoded by (WP_085877242.1 and WP_085877958.1) or (WP_085877242.1 and WP_085878610.1).

ATP-driven transport
- ATP [cytosol] + H2O [cytosol] + L-Threonine [extracellular space] => ADP [cytosol] + H+ [cytosol] + Phosphate [cytosol] + L-Threonine [cytosol]. L-threonine transport via ABC system, encoded by WP_085877390.1 and WP_085879789.1 and WP_085879791.1 and WP_085879876.1 and WP_085880250.1.

Thiamine metabolism
- H2O + Thiamin => 4-Amino-5-hydroxymethyl-2-methylpyrimidine + 4-Methyl-5-(2-hydroxyethyl)-thiazole + H+ in the cytosol. Thiaminase (EC 3.5.99.2), encoded by WP_085880425.1.

Tryptophan metabolism
- 2-Oxoglutarate + L-Tryptophan <=> L-Glutamate + Indolepyruvate in the cytosol. Tryptophan transaminase (EC 2.6.1.27), encoded by WP_085877184.1 or WP_085879458.1 or WP_085880470.1.

Transport, ABC system
- ATP [cytosol] + H2O [cytosol] + Urea [periplasm] => ADP [cytosol] + H+ [cytosol] + Phosphate [cytosol] + Urea [cytosol]. Urea transport via ABC system (periplasm), encoded by WP_085876969.1 and WP_085878980.1 and WP_085878982.1 and WP_085878983.1 and WP_085878984.1.

Aromatic Compounds Degradation, Toluene Pathway
- H+ + Nicotinamide adenine dinucleotide - reduced + O2 + Toluene => H2O + Nicotinamide adenine dinucleotide + Benzyl alcohol in the cytosol. Toluene monooxygenase  pWW0 (EC 1.14.13, 1.14.13.), no gene assigned.